Organism: Durio zibethinus
Source: MapMan bin assignment (PLAZA 5.0)

Genes assigned to this bin (7):
Duzib150G1658, Duzib187G0142, Duzib147G0418, Duzib248G1051, Duzib132G0396, Duzib114G0919, Duzib106G0993

MapMan bin: Photosynthesis > photophosphorylation > photosystem II > photosynthetic acclimation > acclimation factor activities > light-responsive regulatory protein (SEP)
Identifier: 1.1.1.5.5.3
Parent bin: Photosynthesis > photophosphorylation > photosystem II > photosynthetic acclimation > acclimation factor activities
